Carbohydrate-active enzymes of one genome, by CAZy family (locus or protein name [GenBank protein]).
Glycoside Hydrolases (GH) in 3 proteins; GlycosylTransferases (GT) in 22 proteins; Carbohydrate Esterases (CE) in 1 proteins; Carbohydrate-Binding Modules (CBM) in 1 proteins

GH23
  BXP18_04065 [AVG85500.1]
GH23+CBM50
  BXP18_07870 [AVG86162.1]
GH33
  BXP18_03735 [AVG85439.1]
GT2
  BXP18_07025 [AVG86023.1]
GT4
  BXP18_02250 [AVG85200.1]
GT8
  BXP18_06735 [AVG85969.1]
  BXP18_01880 [AVG85137.1]
  BXP18_06500 [AVG85926.1]
  BXP18_07510 [AVG86103.1]
GT9
  BXP18_01425 (WaaF) [AVG85054.1]
  BXP18_00915 [AVG84967.1]
  BXP18_06140 (WaaC) [AVG85865.1]
  BXP18_05280 [AVG85708.1]
GT11
  BXP18_07065 [AVG86031.1]
GT19
  BXP18_05165 [AVG85691.1]
GT25
  BXP18_04970 [AVG85654.1]
  BXP18_04860 [AVG85636.1]
  BXP18_03935 [AVG85474.1]
  BXP18_03930 [AVG85473.1]
GT28
  BXP18_01615 (MurG) [AVG85089.1]
GT30
  BXP18_02830 [AVG85288.1]
GT51
  BXP18_03825 [AVG85455.1]
GT119
  BXP18_04540 [AVG86252.1]
  BXP18_07930 [AVG86174.1]
GT121
  BXP18_05520 [AVG85751.1]
CE11
  BXP18_05585 (LpxC) [AVG85763.1]

This is Helicobacter pylori 7.13_1.